One subsystem of EMBL GEMs Arthrobacter rhombi B Ar 00 02, a genome-scale metabolic model of Arthrobacter rhombi B Ar 00 02: 20 reactions and 22 genes.
The model file names no subsystems; reactions are grouped by the subsystem or pathway that their identifiers have in BiGG, VMH, KEGG or MetaCyc, so a group may be only a fragment of its pathway.

1. Adenylosuccinate synthase, EC 6.3.4.4
   L-Aspartate + GTP + IMP → N6-(1,2-Dicarboxyethyl)-AMP + GDP + 2 H+ + Phosphate  (cytosol)
   Genes: WP_087000160.1

2. Adenylsuccinate lyase, EC 4.3.2.2
   N6-(1,2-Dicarboxyethyl)-AMP ⇌ AMP + Fumarate  (cytosol)
   Genes: WP_086996785.1

3. Adenylosuccinate lyase, EC 4.3.2.2
   (S)-2-[5-Amino-1-(5-phospho-D-ribosyl)imidazole-4-carboxamido]succinate ⇌ 5-Amino-1-(5-Phospho-D-ribosyl)imidazole-4-carboxamide + Fumarate  (cytosol)
   Genes: WP_086996785.1

4. Phosphoribosylaminoimidazolecarboxamide formyltransferase, EC 2.1.2.3
   10-Formyltetrahydrofolate + 5-Amino-1-(5-Phospho-D-ribosyl)imidazole-4-carboxamide ⇌ 5-Formamido-1-(5-phospho-D-ribosyl)imidazole-4-carboxamide + 5,6,7,8-Tetrahydrofolate  (cytosol)
   Genes: WP_086999395.1

5. IMP cyclohydrolase, EC 3.5.4.10
   H2O + IMP ⇌ 5-Formamido-1-(5-phospho-D-ribosyl)imidazole-4-carboxamide  (cytosol)
   Genes: WP_086999395.1

6. Phosphoribosylglycinamide formyltransferase, EC 2.1.2.2
   10-Formyltetrahydrofolate + N1-(5-Phospho-D-ribosyl)glycinamide ⇌ N2-Formyl-N1-(5-phospho-D-ribosyl)glycinamide + H+ + 5,6,7,8-Tetrahydrofolate  (cytosol)
   Genes: WP_087000214.1

7. Phosphoribosylformylglycinamidine synthase, EC 6.3.5.3
   ATP + N2-Formyl-N1-(5-phospho-D-ribosyl)glycinamide + L-Glutamine + H2O → ADP + 2-(Formamido)-N1-(5-phospho-D-ribosyl)acetamidine + L-Glutamate + H+ + Phosphate  (cytosol)
   Genes: WP_086999273.1 and WP_086999276.1

8. Phosphoribosylaminoimidazole synthase, EC 6.3.3.1
   ATP + 2-(Formamido)-N1-(5-phospho-D-ribosyl)acetamidine → ADP + 5-amino-1-(5-phospho-D-ribosyl)imidazole + 2 H+ + Phosphate  (cytosol)
   Genes: WP_086997759.1

9. Aspartate carbamoyltransferase, EC 2.1.3.2
   L-Aspartate + Carbamoyl phosphate → N-Carbamoyl-L-aspartate + H+ + Phosphate  (cytosol)
   Genes: WP_087000702.1

10. Dihydroorotase, EC 3.5.2.3
   (S)-Dihydroorotate + H2O ⇌ N-Carbamoyl-L-aspartate + H+  (cytosol)
   Genes: WP_087000704.1

11. CTP synthase (glutamine), EC 6.3.4.2
   ATP + L-Glutamine + H2O + UTP → ADP + CTP + L-Glutamate + 2 H+ + Phosphate  (cytosol)
   Genes: WP_086994600.1

12. Dihydoorotic acid dehydrogenase (quinone8)
   (S)-Dihydroorotate + Ubiquinone-8 → Orotate + Ubiquinol-8  (cytosol)
   Genes: WP_087000771.1

13. Orotate phosphoribosyltransferase, EC 2.4.2.10
   Orotidine 5'-phosphate + Diphosphate ⇌ Orotate + 5-Phospho-alpha-D-ribose 1-diphosphate  (cytosol)
   Genes: WP_087000095.1

14. Glutamine phosphoribosyldiphosphate amidotransferase, EC 2.4.2.14
   L-Glutamine + H2O + 5-Phospho-alpha-D-ribose 1-diphosphate → L-Glutamate + Diphosphate + 5-Phospho-beta-D-ribosylamine  (cytosol)
   Genes: WP_086997322.1 or WP_086998007.1

15. Phosphoribosylglycinamide synthase, EC 6.3.4.13
   ATP + Glycine + 5-Phospho-beta-D-ribosylamine ⇌ ADP + N1-(5-Phospho-D-ribosyl)glycinamide + H+ + Phosphate  (cytosol)
   Genes: WP_086997768.1

16. Dihydroorotic acid (menaquinone-8)
   (S)-Dihydroorotate + Menaquinone 8 → Menaquinol 8 + Orotate  (cytosol)
   Genes: WP_087000771.1

17. IMP dehydrogenase, EC 1.1.1.205
   H2O + IMP + NAD+ → H+ + NADH + Xanthosine 5'-phosphate  (cytosol)
   Genes: WP_086998429.1 or WP_086999474.1 or (WP_086994270.1 and WP_086999474.1 and WP_087000413.1)

18. GMP synthase, EC 6.3.5.2
   ATP + L-Glutamine + H2O + Xanthosine 5'-phosphate → AMP + L-Glutamate + GMP + 2 H+ + Diphosphate  (cytosol)
   Genes: WP_086999488.1

19. Orotidine-5'-phosphate decarboxylase, EC 4.1.1.23
   H+ + Orotidine 5'-phosphate → CO2 + UMP  (cytosol)
   Genes: WP_087000785.1

20. Phosphoribosylaminoimidazolesuccinocarboxamide synthase, EC 6.3.2.6
   5-amino-1-(5-phospho-D-ribosyl)imidazole-4-carboxylate + L-Aspartate + ATP → (S)-2-[5-Amino-1-(5-phospho-D-ribosyl)imidazole-4-carboxamido]succinate + ADP + H+ + Phosphate  (cytosol)
   Genes: WP_086997771.1

Subsystem: Purine and Pyrimidine Biosynthesis